Redox homeostasis > glutathione-based redox regulation
Brassica napus, MapMan bin assignment (PLAZA 5.0)

Identifier: 10.3
Parent bin: Redox homeostasis
Child terms with annotated genes: Redox homeostasis > glutathione-based redox regulation > glutathione biosynthesis (11); Redox homeostasis > glutathione-based redox regulation > glutathione degradation (14); Redox homeostasis > glutathione-based redox regulation > glutathione S-transferase activities (139)

Redox homeostasis > glutathione-based redox regulation > glutathione biosynthesis (11):
- A01p14400
- A03p54020
- A03p54030
- A06p37610
- A09p05240
- C01p17720
- C03p84590
- C07p40700
- C07p52420
- C07p52450
- C09p05700

Redox homeostasis > glutathione-based redox regulation > glutathione degradation (14):
C09p06500, A09p29950, C07p41820, A07p19500, A01p07010, C03p88120, C06p00780, A08p18740, A10p07340, C01p07740, A09p05920, C06p17940, A06p36720, C09p37900

Redox homeostasis > glutathione-based redox regulation > glutathione S-transferase activities (139):
- C04p58620
- C09p02070
- A03p17220
- C03p31030
- C05p63620
- C08p53080
- C09p59960
- A09p40520
- A09p68460
- C05p01570
- C04p30450
- C05p15610
- A04p22470
- A07p36360
- A07p40360
- A02p24820
- C02p39330
- C08p44030
- A07p27570
- C05p15600
- A07p27590
- A10p01580
- C06p15200
- C04p48300
- C04p60000
- A09p48070
- A02p16230
- C08p44010
- A02p16240
- A02p04020
- C08p17740
- C06p30550
- C03p31250
- C02p50500
- A08p37520
- A04p22430
- C08p30280
- A06p07030
- A05p15910
- A07p31270
- C04p21350
- A10p01600
- C08p49010
- C03p58330
- C02p08860
- C03p20340
- A04p22500
- C06p19670
- C02p31970
- C05p23660
- A09p10350
- A02p22140
- C05p15590
- A09p60540
- C03p68630
- A04p00540
- C06p48710
- C03p64370
- C08p48970
- A07p42830
- A08p31070
- A07p36370
- C09p22400
- C06p51450
- A09p18000
- C02p35540
- C05p01590
- A03p26160
- C06p43800
- C06p30540
- C05p08510
- A07p27580
- C09p02060
- C04p00150
- A04p23570
- A05p44000
- A07p36380
- A05p15920
- A03p26040
- C03p20330
- C08p44000
- C06p48700
- A10p01590
- A07p43610
- A07p43630
- C03p58370
- A04p14390
- C06p30520
- A03p31010
- A06p13110
- C06p43790
- A05p00240
- C04p58610
- C06p30500
- C03p37810
- C05p01580
- A07p13540
- C06p52310
- A07p20720
- C02p00660
- A09p65120
- A03p17230
- A06p13100
- C09p22360
- A07p13360
- A09p17950
- C02p27080
- C02p00670
- C06p52300
- C04p58630
- A06p34010
- A09p60510
- A03p31020
- A06p22400
- C02p08840
- A05p17980
- C06p43780
- A10p22170
- A06p43650
- C05p08520
- C06p36400
- A07p27600
- A06p13090
- A02p32810
- C09p30730
- A09p23870
- A04p22490
- C06p52290
- C04p58580
- C04p21490
- C03p22150
- C07p33210
- A10p01570
- C02p27070
- C03p37790
- A07p27560
- C08p44020
- A09p60530
- A09p01970
